Organism: Candidatus Bandiella numerosa, genome GCF_029981845.1 (Alphaproteobacteria); 7 of 18 orthologous groups of one pathway present.

- Pgi, Glucose-6-phosphate isomerase (COG0166; EC 5.3.1.9): N3Z17_RS04470 (WP_282471534.1, 416 aa)
- FbaB, Fructose bisphosphate aldolase, class IA (COG1830; EC 4.1.2.13): N3Z17_RS01390 (WP_282472235.1, 309 aa)
- TpiA, Triosephosphate isomerase (COG0149; EC 5.3.1.1): N3Z17_RS02275 (WP_282472392.1, 249 aa)
- GapA, Glyceraldehyde-3-phosphate dehydrogenase (COG0057; EC 1.2.1.12): N3Z17_RS02910 (WP_282472511.1, 339 aa)
- Pgk, 3-phosphoglycerate kinase (COG0126; EC 2.7.2.3): N3Z17_RS02915 (WP_282472512.1, 397 aa)
- GpmI, Phosphoglycerate mutase, BPG-independent (COG0696; EC 5.4.2.12): N3Z17_RS05415 (WP_282471703.1, 504 aa)
- Eno, Enolase (COG0148; EC 4.2.1.11): N3Z17_RS02340 (WP_282472404.1, 411 aa)
Not found in this genome: Glk (COG0837), Hxk (COG5026), OxdD (COG2140), PfkA (COG0205), RbsK (COG0524), Pfk2 (COG4809), Fba (COG0191), Fba1 (COG3588), GpmA (COG0588), ApgM (COG3635), PykF (COG0469)

Pathway or system: Glycolysis.
